S-adenosylmethioninamine biosynthesis in Macrostomum lignano

Class: Amine and polyamine biosynthesis. Proteins placed by automatic annotation (unreviewed entries).

Sub-pathway: S-adenosylmethioninamine from S-adenosyl-L-methionine
Step 1 of 1: adenosylmethionine decarboxylase (EC 4.1.1.50). Genes: A0A1I8HJA9, A0A1I8ISC9, BOX15_Mlig005749g1 (A0A267DHD8), BOX15_Mlig002192g1 (A0A267GPS5), BOX15_Mlig017591g1 (A0A267HAZ9)
  S-adenosyl-L-methionine + H(+) = S-adenosyl 3-(methylsulfanyl)propylamine + CO2 [RHEA:15981]
